One subsystem of EMBL GEMs Kosmotoga arenicorallina S304, a genome-scale metabolic model of Kosmotoga arenicorallina S304: 3 reactions and 2 genes.
The model file names no subsystems; reactions are grouped by the subsystem or pathway that their identifiers have in BiGG, VMH, KEGG or MetaCyc, so a group may be only a fragment of its pathway.

- 499 H2O + Starch n=1200 repeat units (300 repeat units amylose, 900 repeat units amylopectin, corresponds to potatoe starch) → 100 D-Glucose + 100 Maltose + 300 Maltotriose in the extracellular space. Starch hydrolysis by alpha-1,4-amylase and alpha-1,6 pullulanase, encoded by WP_068346132.1 and WP_068346593.1.
- 199 H2O + Amylose (n=300 repeat units, alpha-1,4-glc) → 100 D-Glucose + 100 Maltose in the extracellular space. Amylose hydrolysis by alpha-1,4-amylase, encoded by WP_068346593.1.
- 399 H2O + Pullulan (n=1200 repeat units, alpha-1,4 and alph-1,6 bounds) → 400 Maltotriose in the extracellular space. Pullulane hydrolysis by alpha-1,6 pullulanase and ?, encoded by WP_068346132.1.

Genes: WP_068346132.1, WP_068346593.1

Subsystem: Starch metabolism